Cell cycle organisation > mitosis and meiosis > chromosome segregation > kinetochore proteins > center kinetochore protein (Mis12)
Zostera marina, MapMan bin assignment (PLAZA 5.0)

Identifier: 13.3.2.3.3
Parent bin: Cell cycle organisation > mitosis and meiosis > chromosome segregation > kinetochore proteins

Genes assigned to this bin (1):
- Zosma05g24620
